Organism: Carpinus fangiana
Source: MapMan bin assignment (PLAZA 5.0)

Genes assigned to this bin (1):
- Cfa013985

MapMan bin: Vesicle trafficking > endocytic trafficking > ESCRT-mediated sorting > ESCRT-III complex > associated component FREE1
Identifier: 22.4.1.3.7
Parent bin: Vesicle trafficking > endocytic trafficking > ESCRT-mediated sorting > ESCRT-III complex
